Organism: Calamus simplicifolius
Source: MapMan bin assignment (PLAZA 5.0)

Genes assigned to this bin (2):
- CALSI_Maker00041650
- CALSI_Maker00028978

MapMan bin: Multi-process regulation > pyrophosphate homeostasis > plastidial pyrophosphatase
Identifier: 27.6.2
Parent bin: Multi-process regulation > pyrophosphate homeostasis
